Tetrapyrrole biosynthesis I

Organism: Prunus persica
Source: Plant Reactome R-PPE-4827054; GO: tetrapyrrole biosynthetic process (GO:0033014)

Inferred computationally, by protein orthology, from the curated rice pathway; names of forms and residue numbers follow that pathway's proteins.

Parent pathway: Cofactor biosyntheses

Steps in order:

Reaction 1: glutamate-1-semialdehyde 2,1-aminomutase
Equation: glutamate-1-semialdehyde -> 5-amino-levulinate
Location: plastid stroma
Enzyme or catalyst: LOC18776608, glutamate-1-semialdehyde 2,1-aminomutase activity (EC 5.4.3.8)
Where:
  glutamate-1-semialdehyde = (S)-4-amino-5-oxopentanoic acid
  5-amino-levulinate = 5-ammoniolevulinate
Leads to: step 2

Reaction 2: porphobilinogen synthase
Equation: 2 5-amino-levulinate -> PBG + 2 H2O
Location: plastid stroma
Enzyme or catalyst: LOC18793880, porphobilinogen synthase activity (EC 4.2.1.24)
Where:
  PBG = porphobilinogen(1-)
Leads to: step 3

Reaction 3: hydroxymethylbilane synthase
Equation: 4 PBG + H2O -> 4 NH3 + HMBL
Location: plastid stroma
Enzyme or catalyst: LOC18789494, hydroxymethylbilane synthase activity (EC 2.5.1.61)
Where:
  HMBL = preuroporphyrinogen(8-)
Leads to: step 4

Reaction 4: uroporphyrinogen-III synthase
Equation: HMBL -> H2O + uroporphyrinogen-III
Location: plastid stroma
Enzyme or catalyst: LOC18788790, uroporphyrinogen-III synthase activity (EC 4.2.1.75)

Genes (4): LOC18776608, LOC18788790, LOC18789494, LOC18793880